Glutathione metabolism in Flavobacterium hydrophilum

Class: Sulfur metabolism. Proteins placed by automatic annotation (unreviewed entries).

Member: glutathione gamma-glutamate hydrolase (EC 3.4.19.13); gamma-glutamyltransferase (EC 2.3.2.2). Genes: ggt (DMB68_08055, A0A2V4C7U8)
  glutathione + H2O = L-cysteinylglycine + L-glutamate [RHEA:28807]
  an S-substituted glutathione + H2O = an S-substituted L-cysteinylglycine + L-glutamate [RHEA:59468]
  an N-terminal (5-L-glutamyl)-[peptide] + an alpha-amino acid = 5-L-glutamyl amino acid + an N-terminal L-alpha-aminoacyl-[peptide] [RHEA:23904]
